One subsystem of EMBL GEMs Deinococcus hopiensis KR 140, a genome-scale metabolic model of Deinococcus hopiensis KR 140: 3 reactions and 2 genes.
The model file names no subsystems; reactions are grouped by the subsystem or pathway that their identifiers have in BiGG, VMH, KEGG or MetaCyc, so a group may be only a fragment of its pathway.

1. Adenosine 5'-phosphosulfate reductase;, EC 1.8.4.10
   Adenosine 5'-phosphosulfate + Reduced thioredoxin → AMP + 2 H+ + Sulfite + Oxidized thioredoxin  (cytosol)
   Genes: WP_084048509.1

2. FMNH2 dependent monooxygenase
   Reduced FMN + O2 + Taurine → Aminoacetaldehyde + FMN + H+ + H2O + Sulfite  (cytosol)
   Genes: WP_084045756.1

3. Metanesulfonate reductase  NADPH2, EC 1.8.2.2
   3 H2O + 3 NADP+ + Methanethiol ⇌ 4 H+ + Methanesulfonate + 3 NADPH  (cytosol)

Subsystem: Sulfur metabolism